Cell wall polysaccharide biosynthesis in Saccharopolyspora karakumensis

Class: Cell wall biogenesis. Proteins placed by automatic annotation (unreviewed entries).

Other members. Genes: E1202_27415 (A0A4R5BFH3), E1202_21495 (A0A4R5BHT6), E1202_09375 (A0A4R5BSF4)
